Pathway: Cell cycle - Eublepharis macularius (Leopard gecko)
KEGG pathway emc04110
Organism: Eublepharis macularius (Leopard gecko) (Eukaryotes > Animals > Reptiles > Squamata)
Genes are placed on KEGG's reference pathway by orthology. The organism may not use every step.
Class: Cellular Processes > Cell growth and death

## Interactions and regulation (reference wiring, genes placed by orthology)
Key: -> activation, -| inhibition, => induced expression, =| repressed expression, --- binding, -+- dissociation, ..> indirect effect, -/- lost interaction, ... state change.
GSK3B -| CCND1/CCND2/CCND3 (phosphorylation)
the complex of RBL1 + E2F5/E2F4 + TFDP1/TFDP2 =| MYC
MYC -| ZBTB17
ZBTB17 => CDKN2B/129334293 [CDKN2B]
CDKN2B/129334293 [CDKN2B] -| the complex of CDK4/CDK6 + CCND1/CCND2/CCND3
the complex of CDK4/CDK6 + CCND1/CCND2/CCND3 -| RBL1/RBL2; RB1 (phosphorylation)
RBL1/RBL2 -+- the complex of TFDP1/TFDP2 + E2F5/E2F4
RB1 -+- the complex of TFDP1/TFDP2 + E2F1/E2F2/E2F3
the complex of TFDP1/TFDP2 + E2F1/E2F2/E2F3 => CCNE2/CCNE1
the complex of SMAD4/129341987 [SMAD4] + SMAD2/SMAD3 => CDKN2B/129334293 [CDKN2B]; CDKN1A
the complex of SMAD4/129341987 [SMAD4] + SMAD2/SMAD3 =| MYC
CDKN1A -| the complex of CDK4/CDK6 + CCND1/CCND2/CCND3; the complex of CDK2 + CCNE2/CCNE1; the complex of CDK2 + CCNA1/CCNA2
the complex of CDK2 + CCNE2/CCNE1 -| CDKN1B/CDKN1C; RB1 (phosphorylation)
CDKN1B/CDKN1C --- the complex of CDK4/CDK6 + CCND1/CCND2/CCND3
CDKN1B/CDKN1C -| the complex of CDK2 + CCNA1/CCNA2
the complex of CDK2 + CCNA1/CCNA2 -| CDC6; RB1; E2F1/E2F2/E2F3; FZR1 (phosphorylation)
TGFB1 group (TGFB1, TGFB2, TGFB3, 129325429 [TGFB2]) -> SMAD2/SMAD3 (indirect effect)
the complex of SKP1/CUL1/RBX1 + SKP2 -| CDKN1B/CDKN1C; CDKN1A (ubiquitination)
MDM2 -| RB1; TP53
TP53 => CDKN1A; GADD45A/GADD45B/GADD45G; SFN
GADD45A/GADD45B/GADD45G -> PCNA
GADD45A/GADD45B/GADD45G -| CCNB1/CCNB2/CCNB3
PCNA -| the complex of CDK4/CDK6 + CCND1/CCND2/CCND3
SFN -| CCNB1/CCNB2/CCNB3
EP300/CREBBP -> TP53
PRKDC -> TP53 (phosphorylation)
ATM/ATR -> TP53; CHEK1/CHEK2 (phosphorylation)
CHEK1/CHEK2 -> TP53 (phosphorylation)
CHEK1/CHEK2 -| CDC25A; CDC25C/129337046 [CDC25B]/129339487 [CDC25B] (phosphorylation)
CDC25A -> CDK4/CDK6; CDK2; CDK1 (dephosphorylation)
CDC25C/129337046 [CDC25B]/129339487 [CDC25B] -> CDK1 (dephosphorylation)
TTK -> MAD1L1 (phosphorylation)
MAD1L1 -> MAD2L1/MAD2L2
CDKN2C -| the complex of CDK4/CDK6 + CCND1/CCND2/CCND3
CDKN2D -| the complex of CDK4/CDK6 + CCND1/CCND2/CCND3
YWHAQ group (YWHAQ, YWHAB, YWHAZ, YWHAE, YWHAH, YWHAG) --- CDC25C/129337046 [CDC25B]/129339487 [CDC25B]
the complex of BUB1B + MAD2L1/MAD2L2 + BUB3 -| ANAPC1 group (ANAPC1, ANAPC2, CDC27, ANAPC4, ANAPC5, CDC16, ANAPC7, CDC23, ANAPC10, ANAPC11, CDC26, ANAPC13, ANAPC15, ANAPC16, 129345824 [APC16])
the complex of 129329596 [CDC20]/129334768 [CDC20] + ANAPC1 group -| PTTG1 (ubiquitination)
the complex of 129329596 [CDC20]/129334768 [CDC20] + ANAPC1 group -> the complex of FZR1 + ANAPC1 group (indirect effect)
PTTG1 -| ESPL1
ESPL1 -| the complex of SMC3 + STAG1/STAG2/129326580 [STAG1_2] + RAD21 + SMC1B/SMC1A
the complex of FZR1 + ANAPC1 group -| PLK1/129338471 [PLK1] (ubiquitination)
PLK1/129338471 [PLK1] -> CDC25C/129337046 [CDC25B]/129339487 [CDC25B] (phosphorylation)
PLK1/129338471 [PLK1] -| PKMYT1 (phosphorylation)
PKMYT1 -| CDK1 (phosphorylation)
the complex of CDK7 + CCNH -> CDK1; CDK2 (phosphorylation)
the complex of CDK1 + CCNA1/CCNA2 phosphorylates RB1
the complex of CDK1 + CCNB1/CCNB2/CCNB3 -> PLK1/129338471 [PLK1] (phosphorylation)
the complex of SKP1/CUL1/RBX1 + SKP2 -| the complex of CDK2 + CCNE2/CCNE1 (ubiquitination)
ABL1 --- RB1
HDAC2/HDAC1 --- RB1
WEE1/WEE2 -| CDK1 (phosphorylation)
the complex of FBXO5 + ANAPC1 group -| FZR1
CDC14A/CDC14B -> the complex of FZR1 + ANAPC1 group (dephosphorylation)
TP53 =| CDKN1A
CDKN1A -| FBXO5 (indirect effect)

## Genes
CDK1 (129332172): cyclin-dependent kinase 1 [K02087; EC 2.7.11.22, 2.7.11.23]
CDK4 (129346578): cyclin-dependent kinase 4 [K02089; EC 2.7.11.22]
CDK6 (129337587): cyclin-dependent kinase 6 isoform X1 [K02091; EC 2.7.11.22]
BUB3 (129332901): mitotic checkpoint protein BUB3 isoform X1 [K02180]
CDK7 (129335033): cyclin-dependent kinase 7 isoform X1 [K02202; EC 2.7.11.22, 2.7.11.23]
CDK2 (129346115): cyclin-dependent kinase 2 [K02206; EC 2.7.11.22]
MCM5 (129335825): DNA replication licensing factor MCM5 [K02209; EC 5.6.2.3]
MCM7 (129330505): DNA replication licensing factor MCM7 [K02210; EC 5.6.2.3]
MCM4 (129333725): DNA replication licensing factor MCM4 isoform X1 [K02212; EC 5.6.2.3]
CDC6 (129340060): cell division control protein 6 [K02213]
CDC7 (129330588): cell division cycle 7-related protein kinase [K02214; EC 2.7.11.1]
CHEK1 (129342148): serine/threonine-protein kinase Chk1 [K02216; EC 2.7.11.1]
ESPL1 (129346258): separin [K02365; EC 3.4.22.49]
MAD2L1 (129336676): mitotic spindle assembly checkpoint protein MAD2A [K02537]
MCM2 (129328121): DNA replication licensing factor MCM2 [K02540; EC 5.6.2.3]
MCM3 (129328670): DNA replication licensing factor MCM3 isoform X1 [K02541; EC 5.6.2.3]
MCM6 (129325262): DNA replication licensing factor MCM6 [K02542; EC 5.6.2.3]
ORC1 (129329694): origin recognition complex subunit 1 [K02603]
ORC2 (129323667): origin recognition complex subunit 2 isoform X1 [K02604]
ORC3 (129333162): origin recognition complex subunit 3 isoform X1 [K02605]
ORC4 (129325149): origin recognition complex subunit 4 [K02606]
ORC5 (129335853): origin recognition complex subunit 5 [K02607]
ORC6 (129344202): origin recognition complex subunit 6 [K02608]
GSK3B (129345278): glycogen synthase kinase-3 beta isoform X1 [K03083; EC 2.7.11.26]
SKP1 (129329000): S-phase kinase-associated protein 1 [K03094]
CUL1 (129337478): cullin-1 isoform X1 [K03347]
ANAPC1 (129333183): anaphase-promoting complex subunit 1 [K03348]
ANAPC2 (129342425): anaphase-promoting complex subunit 2 isoform X1 [K03349]
CDC27 (129340167): cell division cycle protein 27 homolog isoform X1 [K03350]
ANAPC4 (129343411): anaphase-promoting complex subunit 4 [K03351]
ANAPC5 (129341338): anaphase-promoting complex subunit 5 [K03352]
CDC16 (129325860): cell division cycle protein 16 homolog isoform X1 [K03353]
ANAPC7 (129341387): anaphase-promoting complex subunit 7 isoform X1 [K03354]
CDC23 (129329158): cell division cycle protein 23 homolog [K03355]
ANAPC10 (129336807): anaphase-promoting complex subunit 10 isoform X1 [K03357]
ANAPC11 (129328304): anaphase-promoting complex subunit 11 [K03358]
CDC26 (129342478): anaphase-promoting complex subunit CDC26 [K03359]
129329596: cell division cycle protein 20 homolog isoform X1 [K03363]
129334768: cell division cycle protein 20 homolog [K03363]
FZR1 (129330825): fizzy-related protein homolog [K03364]
PPP2R1A (129343314): serine/threonine-protein phosphatase 2A 65 kDa regulatory subunit A alpha isoform [K03456]
RBX1 (129335725): E3 ubiquitin-protein ligase RBX1 [K03868; EC 2.3.2.32]
SKP2 (129334299): S-phase kinase-associated protein 2 [K03875]
MYC (129333559): Myc proto-oncogene protein [K04377]
129329091: serine/threonine-protein phosphatase 2A catalytic subunit alpha isoform isoform X1 [K04382; EC 3.1.3.16]
PPP2CB (129334521): serine/threonine-protein phosphatase 2A catalytic subunit beta isoform [K04382; EC 3.1.3.16]
GADD45A (129329605): growth arrest and DNA damage-inducible protein GADD45 alpha isoform X1 [K04402]
GADD45B (129330513): growth arrest and DNA damage-inducible protein GADD45 beta [K04402]
GADD45G (129334616): growth arrest and DNA damage-inducible protein GADD45 gamma [K04402]
TP53 (129340394): cellular tumor antigen p53 [K04451]
EP300 (129335504): histone acetyltransferase p300 [K04498; EC 2.3.1.48]
CREBBP (129340604): CREB-binding protein isoform X1 [K04498; EC 2.3.1.48]
SMAD2 (129334390): mothers against decapentaplegic homolog 2 [K04500]
SMAD4 (129334460): mothers against decapentaplegic homolog 4 isoform X1 [K04501]
129341987: mothers against decapentaplegic homolog 4-like [K04501]
CCND1 (129324627): G1/S-specific cyclin-D1 isoform X1 [K04503]
RBL1 (129330733): retinoblastoma-like protein 1 [K04681]
E2F5 (129333846): transcription factor E2F4/5 [K04682]
E2F4 (129344295): transcription factor E2F4/5 [K04682]
TFDP1 (129325821): transcription factor Dp-1 isoform X1 [K04683]
129334293: cyclin-dependent kinase 4 inhibitor B-like isoform X1 [K04685]
CDKN2B (129334294): cyclin-dependent kinase 4 inhibitor B [K04685]
ATM (129325508): serine-protein kinase ATM [K04728; EC 2.7.11.1]
PCNA (129342306): proliferating cell nuclear antigen [K04802]
129337046: M-phase inducer phosphatase 2-like isoform X1 [K05866; EC 3.1.3.48]
129339487: M-phase inducer phosphatase 2-like [K05866; EC 3.1.3.48]
CDC25C (129328612): M-phase inducer phosphatase 3 [K05867; EC 3.1.3.48]
CCNB1 (129334612): G2/mitotic-specific cyclin-B1 [K05868]
HDAC2 (129327543): histone deacetylase 2 [K06067; EC 3.5.1.98]
HDAC1 (129343243): histone deacetylase 1 [K06067; EC 3.5.1.98]
RB1 (129331342): retinoblastoma-associated protein [K06618]
ABL1 (129342072): tyrosine-protein kinase ABL1 isoform X1 [K06619; EC 2.7.10.2]
E2F3 (129334072): transcription factor E2F3 [K06620]
CDKN2C (129330727): cyclin-dependent kinase inhibitor 2C [K06622]
CDKN2D (129345484): cyclin-dependent kinase 4 inhibitor D isoform X1 [K06623]
CDKN1B (129344207): cyclin-dependent kinase inhibitor 1B [K06624]
CDKN1A (129330747): cyclin-dependent kinase inhibitor 1 [K06625]
CCNE2 (129333225): G1\/S-specific cyclin-E2 [K06626]
CCNE1 (129344175): G1\/S-specific cyclin-E1 isoform X1 [K06626]
CCNA1 (129326110): cyclin-A1 [K06627]
CCNA2 (129336738): cyclin-A2 [K06627]
CDC45 (129341605): cell division control protein 45 [K06628]
DBF4 (129337808): protein DBF4 [K06629]
YWHAE (129344457): 14-3-3 protein epsilon isoform X1 [K06630]
129338471: serine/threonine-protein kinase PLK1-like [K06631; EC 2.7.11.21]
PLK1 (129340686): serine/threonine-protein kinase PLK1 [K06631; EC 2.7.11.21]
WEE1 (129324420): wee1-like protein kinase [K06632; EC 2.7.11.1]
WEE2 (129335992): wee1-like protein kinase 2 [K06632; EC 2.7.11.1]
PKMYT1 (129340118): membrane-associated tyrosine- and threonine-specific cdc2-inhibitory kinase [K06633; EC 2.7.11.1]
CCNH (129334384): cyclin-H isoform X1 [K06634]
PTTG1 (129328921): securin isoform X1 [K06635]
SMC1B (129343985): structural maintenance of chromosomes protein 1B isoform X1 [K06636]
SMC1A (129346081): structural maintenance of chromosomes protein 1A [K06636]
BUB1B (129324341): mitotic checkpoint serine/threonine-protein kinase BUB1 beta [K06637; EC 2.7.11.1]
CDC14A (129330489): dual specificity protein phosphatase CDC14A isoform X1 [K06639; EC 3.1.3.16, 3.1.3.48]
CDC14B (129334265): dual specificity protein phosphatase CDC14B isoform X1 [K06639; EC 3.1.3.16, 3.1.3.48]
ATR (129332391): serine/threonine-protein kinase ATR [K06640; EC 2.7.11.1]
CHEK2 (129341075): serine/threonine-protein kinase Chk2 isoform X1 [K06641; EC 2.7.11.1]
PRKDC (129333163): DNA-dependent protein kinase catalytic subunit [K06642; EC 2.7.11.1]
MDM2 (129335652): E3 ubiquitin-protein ligase Mdm2 isoform X1 [K06643; EC 2.3.2.27]
SFN (129343190): 14-3-3 protein sigma [K06644]
CDC25A (129337525): M-phase inducer phosphatase 1 isoform X1 [K06645; EC 3.1.3.48]
SMC3 (129331975): structural maintenance of chromosomes protein 3 [K06669]
RAD21 (129333587): double-strand-break repair protein rad21 homolog [K06670]
129326580: cohesin subunit SA-2-like [K06671]
STAG1 (129331923): cohesin subunit SA-1 [K06671]
STAG2 (129341066): cohesin subunit SA-2 [K06671]
NIPBL (129334300): nipped-B-like protein isoform X1 [K06672]
MAD1L1 (129338559): mitotic spindle assembly checkpoint protein MAD1 isoform X1 [K06679]
TTK (129332193): dual specificity protein kinase TTK [K08866; EC 2.7.12.1]
E2F2 (129343366): transcription factor E2F2 [K09389]
TFDP2 (129332893): transcription factor Dp-2 [K09392]
CDKN1C (129325144): cyclin-dependent kinase inhibitor 1C [K09993]
CCND2 (129343928): G1/S-specific cyclin-D2 isoform X1 [K10151]
CCND3 (129330771): G1/S-specific cyclin-D3 [K10152]
FBXO5 (129332585): F-box only protein 5 [K10292]
ZBTB17 (129345089): zinc finger and BTB domain-containing protein 17 isoform X1 [K10500]
CDT1 (129343896): DNA replication factor Cdt1 [K10727]
ATRX (129340899): transcriptional regulator ATRX isoform X1 [K10779]
MAU2 (129330206): MAU2 chromatid cohesion factor homolog isoform X1 [K11266]
PDS5B (129325947): sister chromatid cohesion protein PDS5 homolog B isoform X1 [K11267]
PDS5A (129336552): sister chromatid cohesion protein PDS5 homolog A isoform X1 [K11267]
ESCO1 (129333772): N-acetyltransferase ESCO1 isoform X1 [K11268; EC 2.3.1.-]
ESCO2 (129334813): N-acetyltransferase ESCO2 [K11268; EC 2.3.1.-]
DDX11 (129335655): ATP-dependent DNA helicase DDX11 [K11273; EC 5.6.2.7]
HDAC8 (129341614): histone deacetylase 8 isoform X1 [K11405; EC 3.5.1.98]
129330428: aurora kinase B-like [K11479; EC 2.7.11.1]
129338772: aurora kinase C-like isoform X1 [K11479; EC 2.7.11.1]
NDC80 (129333608): kinetochore protein NDC80 homolog [K11547]
SGO1 (129337922): shugoshin 1 isoform X1 [K11580]
PPP2R5E (129323689): serine\/threonine-protein phosphatase 2A 56 kDa regulatory subunit epsilon isoform isoform X1 [K11584]
PPP2R5C (129323884): serine\/threonine-protein phosphatase 2A 56 kDa regulatory subunit gamma isoform isoform X1 [K11584]
PPP2R5A (129331409): serine\/threonine-protein phosphatase 2A 56 kDa regulatory subunit alpha isoform [K11584]
PPP2R5D (129333074): serine\/threonine-protein phosphatase 2A 56 kDa regulatory subunit delta isoform [K11584]
PPP2R5B (129337282): serine\/threonine-protein phosphatase 2A 56 kDa regulatory subunit beta isoform [K11584]
ANAPC13 (129331756): anaphase-promoting complex subunit 13 [K12456]
TGFB1 (129343744): transforming growth factor beta-1 proprotein [K13375]
129325429: transforming growth factor beta-2 proprotein-like [K13376]
TGFB2 (129343345): transforming growth factor beta-2 proprotein [K13376]
TGFB3 (129324684): transforming growth factor beta-3 proprotein isoform X1 [K13377]
MAD2L2 (129345111): mitotic spindle assembly checkpoint protein MAD2B [K13728]
YWHAQ (129323776): 14-3-3 protein theta [K16197]
YWHAB (129330129): 14-3-3 protein beta\/alpha [K16197]
YWHAZ (129333185): 14-3-3 protein zeta\/delta [K16197]
YWHAH (129341472): 14-3-3 protein eta [K16198]
YWHAG (129344706): 14-3-3 protein gamma [K16198]
RBL2 (129343978): retinoblastoma-like protein 2 [K16332]
CDCA5 (129335838): sororin [K17390]
E2F1 (129331311): transcription factor E2F1 [K17454]
CCNB2 (129345554): G2/mitotic-specific cyclin-B2 [K21770]
CCNB3 (129341386): G2/mitotic-specific cyclin-B3 isoform X1 [K21771]
TRIP13 (129337760): pachytene checkpoint protein 2 homolog isoform X1 [K22399]
SMAD3 (129345284): mothers against decapentaplegic homolog 3 [K23605]
WAPL (129331907): wings apart-like protein homolog isoform X1 [K25163]
ANAPC15 (129326005): anaphase-promoting complex subunit 15 isoform X1 [K25228]
ANAPC16 (129332097): anaphase-promoting complex subunit 16 [K25229]
129345824: anaphase-promoting complex subunit 16-like isoform X1 [K25229]
MAD2L1BP (129328334): MAD2L1-binding protein [K26093]
129337100: MAD2L1-binding protein-like [K26093]
MTBP (129333827): Mdm2-binding protein [K26116]
TICRR (129345486): Treslin [K26117]
